A KEGG organism pathway
Organism: Edwardsiella ictaluri (Prokaryotes > Bacteria > Enterobacteria > Edwardsiella)
Genes are placed on KEGG's reference pathway by orthology. The organism may not use every step.

## Reactions
* O-1-Alk-1-enyl-2-acyl-sn-glycero-3-phosphoethanolamine => 1-(1-Alkenyl)-sn-glycero-3-phosphoethanolamine. O-1-Alk-1-enyl-2-acyl-sn-glycero-3-phosphoethanolamine + H2O <=> 1-(1-Alkenyl)-sn-glycero-3-phosphoethanolamine + Carboxylate (R07379, EC 3.1.1.4). Catalysed by phospholipase A1/A2: NT01EI_0121.
* 1-Radyl-2-acyl-sn-glycero-3-phosphocholine => 1-Organyl-2-lyso-sn-glycero-3-phosphocholine. 1-Radyl-2-acyl-sn-glycero-3-phosphocholine + H2O <=> 1-Organyl-2-lyso-sn-glycero-3-phosphocholine + Carboxylate (R07387, EC 3.1.1.4). Catalysed by phospholipase A1/A2: NT01EI_0121.

This pathway is Ether lipid metabolism - Edwardsiella ictaluri.
KEGG pathway eic00565
Class: Metabolism > Lipid metabolism
